Organism: Pleurotus ostreatus. Proteins placed by automatic annotation (unreviewed entries).

Other members. Genes: PC9H_002078 (A0A8H6ZK72), PC9H_009722 (A0A8H6ZU98)

Pathway: fatty acid beta-oxidation (lipid metabolism) in Pleurotus ostreatus.
